Betaine biosynthesis via choline pathway in Hwanghaeella grinnelliae

Class: Amine and polyamine biosynthesis. Proteins placed by automatic annotation (unreviewed entries).

Sub-pathway: betaine from betaine aldehyde
Step 1 of 1: betaine-aldehyde dehydrogenase (EC 1.2.1.8); choline dehydrogenase (EC 1.1.99.1). Genes: betA (EOI86_03850, A0A437QVD2)
  betaine aldehyde + NAD(+) + H2O = glycine betaine + NADH + 2 H(+) [RHEA:15305]
  choline + A = betaine aldehyde + AH2 [RHEA:17433]

Not placed at a step:
Other members. Genes: betI (EOI86_00020, A0A437QTA1)
